# Cell cycle organisation > mitosis and meiosis > meiotic recombination > meiotic crossover > class I interference-sensitive crossover pathway > accessory protein (HEI10/ZIP3)

Organism: Oryza alta
Source: MapMan bin assignment (PLAZA 5.0)

Genes assigned to this bin (2):
- GWHGAZTO017322
- GWHGAZTO069047

Identifier: 13.3.5.5.1.8
Parent bin: Cell cycle organisation > mitosis and meiosis > meiotic recombination > meiotic crossover > class I interference-sensitive crossover pathway
